Fatty acid biosynthesis in Hesseltinella vesiculosa

Class: Lipid metabolism. Proteins placed by automatic annotation (unreviewed entries).

Member: very-long-chain (3R)-3-hydroxyacyl-CoA dehydratase (EC 4.2.1.134). Genes: DM01DRAFT_263897 (A0A1X2G3Y0)
  a very-long-chain (3R)-3-hydroxyacyl-CoA = a very-long-chain (2E)-enoyl-CoA + H2O [RHEA:45812]
Member: very-long-chain 3-oxoacyl-CoA reductase (EC 1.1.1.330). Genes: DM01DRAFT_1326665 (A0A1X2G8T2)
  a very-long-chain (3R)-3-hydroxyacyl-CoA + NADP(+) = a very-long-chain 3-oxoacyl-CoA + NADPH + H(+) [RHEA:48680]
Other members. Genes: DM01DRAFT_1334182 (A0A1X2GN51)
